# External stimuli response > pathogen > defense mechanisms > defensin activities > defensin (PDF2)

Organism: Miscanthus sinensis
Source: MapMan bin assignment (PLAZA 5.0)

Genes assigned to this bin (24):
- Misin02G503200
- Misin03G067700
- Misin03G068000
- Misin03G068100
- Misin03G068200
- Misin03G068300
- Misin04G089000
- Misin04G089100
- Misin04G089300
- Misin07G137600
- Misin07G159200
- Misin07G159300
- Misin08G208300
- Misin08G208600
- Misin08G208800
- Misin08G208900
- Misin08G209100
- Misin08G209200
- Misin11G023300
- Misin12G029700
- Misin12G030000
- Misin12G152400
- Misin13G050800
- MisinT461500

Identifier: 26.9.3.2.2
Parent bin: External stimuli response > pathogen > defense mechanisms > defensin activities
